# Non-homologous end-joining - Sinorhizobium prairiense
KEGG pathway spre03450
Organism: Sinorhizobium prairiense (Prokaryotes > Bacteria > Alphaproteobacteria > Sinorhizobium)
Derived from the reference map by orthology, which does not show that the pathway is active here.
Only part of this genome's gene assignments is listed here.
Class: Genetic Information Processing > Replication and repair

Genes:
  ligD (N0Q91_03945): bifunctional non-homologous end joining protein LigD [K01971; EC 6.5.1.1]
  N0Q91_23975: Ku protein [K10979]
  N0Q91_23980: Ku protein [K10979]
